Urea cycle in Bacillus cereus Rock3 28
Subsystem of AGORA2 Bacillus cereus Rock3 28, a genome-scale metabolic model of Bacillus cereus Rock3 28, version 2.01. It holds 8 reactions and 11 genes.

1. N-acetylglutamate synthase (ACGS), EC 2.3.1.1
   Acetyl-CoA + L-glutamate → N-acetyl-L-glutamate(2-) + CoA + H+  (cytosol)
   Genes: Bacillus_cereus_Rock3_28__.RAST.CDS.4092

2. Acetylornithine deacetylase, reversible (ACODAr), EC 3.5.1.14, 3.5.1.16
   N(2)-acetyl-L-ornithine + H2O ⇌ Acetate + Ornithine  (cytosol)
   Genes: Bacillus_cereus_Rock3_28__.RAST.CDS.419 or Bacillus_cereus_Rock3_28__.RAST.CDS.2083

3. ornithine carbamoyltransferase (OCBT), EC 2.1.3.3
   Carbamoyl phosphate + Ornithine ⇌ L-citrulline + H+ + phosphate  (cytosol)
   Genes: Bacillus_cereus_Rock3_28__.RAST.CDS.312 or Bacillus_cereus_Rock3_28__.RAST.CDS.4095

4. Ornithine Decarboxylase (ORNDC), EC 4.1.1.17
   H+ + Ornithine → CO2 + Putrescine  (cytosol)

5. Spermidine Synthase (SPMS), EC 2.5.1.16
   S-Adenosylmethioninamine + Putrescine → 5-Methylthioadenosine + H+ + Spermidine  (cytosol)
   Genes: Bacillus_cereus_Rock3_28__.RAST.CDS.5256 or Bacillus_cereus_Rock3_28__.RAST.CDS.5111 or Bacillus_cereus_Rock3_28__.RAST.CDS.5112

6. N-acetyl-g-glutamyl-phosphate reductase (AGPR), EC 1.2.1.38
   2-acetamido-5-oxopentanoate + NADP+ + phosphate ⇌ N-acetyl-L-gamma-glutamyl phosphate(3-) + H+ + NADPH  (cytosol)
   Genes: Bacillus_cereus_Rock3_28__.RAST.CDS.4091

7. Arginase (ARGN), EC 3.5.3.1
   L-arginine + H2O → Ornithine + Urea  (cytosol)
   Genes: Bacillus_cereus_Rock3_28__.RAST.CDS.5687 or Bacillus_cereus_Rock3_28__.RAST.CDS.6307

8. L-Glutamate 5-Semialdehyde Dehydratase (Spontaneous) (G5SADs)
   L-Glutamate 5-semialdehyde → 1-Pyrroline-5-carboxylate + H2O + H+  (cytosol)

Genes: Bacillus_cereus_Rock3_28__.RAST.CDS.4092, Bacillus_cereus_Rock3_28__.RAST.CDS.419, Bacillus_cereus_Rock3_28__.RAST.CDS.2083, Bacillus_cereus_Rock3_28__.RAST.CDS.4091, Bacillus_cereus_Rock3_28__.RAST.CDS.5687, Bacillus_cereus_Rock3_28__.RAST.CDS.6307, Bacillus_cereus_Rock3_28__.RAST.CDS.312, Bacillus_cereus_Rock3_28__.RAST.CDS.4095, Bacillus_cereus_Rock3_28__.RAST.CDS.5256, Bacillus_cereus_Rock3_28__.RAST.CDS.5111, Bacillus_cereus_Rock3_28__.RAST.CDS.5112